Hydrogen sulfide biosynthesis in Rhizobium subbaraonis

Class: Sulfur metabolism. Proteins placed by automatic annotation (unreviewed entries).

Sub-pathway: sulfite from sulfate
Step 1 of 3: sulfate adenylyltransferase (EC 2.7.7.4). Genes: cysD (SAMN05892877_101290, A0A285U1L9), cysD (SAMN05892877_10964, A0A285UM32)
  sulfate + ATP + H(+) = adenosine 5'-phosphosulfate + diphosphate [RHEA:18133]
Step 1 of 3: sulfate adenylyltransferase (EC 2.7.7.4); adenylyl-sulfate kinase (EC 2.7.1.25). Genes: cysN (SAMN05892877_101289, A0A285U464), cysN (SAMN05892877_10963, A0A285UIE9)
  sulfate + ATP + H(+) = adenosine 5'-phosphosulfate + diphosphate [RHEA:18133]
  adenosine 5'-phosphosulfate + ATP = 3'-phosphoadenylyl sulfate + ADP + H(+) [RHEA:24152]
